Molybdopterin biosynthesis in Delftia lacustris

Class: Cofactor biosynthesis. Proteins placed by automatic annotation (unreviewed entries).

Member: molybdopterin synthase (EC 2.8.1.12). Genes: moaE (I6G47_29970, A0A7T3DDJ8)
  2 [molybdopterin-synthase sulfur-carrier protein]-C-terminal-Gly-aminoethanethioate + cyclic pyranopterin phosphate + H2O = molybdopterin + 2 [molybdopterin-synthase sulfur-carrier protein]-C-terminal Gly-Gly + 2 H(+) [RHEA:26333]
Member: molybdopterin adenylyltransferase (EC 2.7.7.75). Genes: mog (I6G47_12540, A0A7T2YY89)
  molybdopterin + ATP + H(+) = adenylyl-molybdopterin + diphosphate [RHEA:31331]
Member: molybdopterin molybdotransferase (EC 2.10.1.1). Genes: I6G47_31645 (A0A7T3DDV0), I6G47_29940 (A0A7T3DF61)
  adenylyl-molybdopterin + molybdate = Mo-molybdopterin + AMP + H(+) [RHEA:35047]
Member: GTP 3',8-cyclase (EC 4.1.99.22). Genes: moaA (I6G47_31655, A0A1H3K9H8)
  GTP + AH2 + S-adenosyl-L-methionine = (8S)-3',8-cyclo-7,8-dihydroguanosine 5'-triphosphate + 5'-deoxyadenosine + L-methionine + A + H(+) [RHEA:49576]
Member: cyclic pyranopterin monophosphate synthase (EC 4.6.1.17). Genes: moaC (I6G47_20315, A0A7T2YP65)
  (8S)-3',8-cyclo-7,8-dihydroguanosine 5'-triphosphate = cyclic pyranopterin phosphate + diphosphate [RHEA:49580]
Other members. Genes: moaD (I6G47_29945, A0A7T2YS78)
